One subsystem of Zygosaccharomyces_rouxii (Yeast-Species-GEMs, models), a genome-scale metabolic model of Zygosaccharomyces rouxii: 26 reactions and 20 genes.

1. 5-formethyltetrahydrofolate cyclo-ligase, EC 6.3.3.2
   5-formyltetrahydrofolic acid + ATP => 5,10-methenyl-THF + ADP + phosphate  (cytoplasm)
   Genes: FAU1 [C5E1Q2_ZYGRC]

2. methenyltetrahydrofolate cyclohydrolase, EC 1.5.1.5, 3.5.4.9, 6.3.4.3
   5,10-methenyl-THF + H2O <=> 10-formyl-THF + H+  (cytoplasm)
   Genes: ADE3 [YGR204W]

3. formate-tetrahydrofolate ligase, EC 1.5.1.5, 3.5.4.9, 6.3.4.3
   ATP + formate + THF <=> 10-formyl-THF + ADP + phosphate  (cytoplasm)
   Genes: ADE3 [YGR204W]

4. glycinamide ribotide transformylase, EC 2.1.2.2
   10-formyl-THF + 5-phospho-ribosyl-glycineamide => 5'-phosphoribosyl-N-formylglycineamide + H+ + THF  (cytoplasm)
   Genes: ADE8 [C5DW56_ZYGRC]

5. glycine hydroxymethyltransferase, EC 2.1.2.1
   L-serine + THF <=> 5,10-methylenetetrahydrofolate + H2O + L-glycine  (cytoplasm)
   Genes: SHM2 [YLR058C]

6. 5,10-methylenetetrahydrofolate reductase (NADPH), EC 1.5.1.20
   5,10-methylenetetrahydrofolate + 2 H+ + NADPH => 5-methyltetrahydrofolate + NADP(+)  (cytoplasm)
   Genes: MET13 [C5E412_ZYGRC] or MET12 [C5DPF1_ZYGRC]

7. methylenetetrahydrofolate dehydrogenase (NADP), EC 1.5.1.5, 3.5.4.9, 6.3.4.3
   5,10-methylenetetrahydrofolate + NADP(+) <=> 5,10-methenyl-THF + NADPH  (cytoplasm)
   Genes: ADE3 [YGR204W]

8. methylenetetrahydrofolate dehydrogenase (NAD), EC 1.5.1.15
   5,10-methylenetetrahydrofolate + NAD => 5,10-methenyl-THF + NADH  (cytoplasm)
   Genes: MTD1 [C5DNU5_ZYGRC]

9. thymidylate synthase, EC 2.1.1.45
   5,10-methylenetetrahydrofolate + dUMP => dihydrofolic acid + dTMP  (cytoplasm)
   Genes: CDC21 [C5DNV0_ZYGRC]

10. dihydrofolate reductase, EC 1.5.1.3
   dihydrofolic acid + H+ + NADPH => NADP(+) + THF  (cytoplasm)
   Genes: DFR1 [C5DXQ4_ZYGRC]

11. phosphoribosylaminoimidazolecarboxamide formyltransferase, EC 2.1.2.3, 3.5.4.10
   10-formyl-THF + AICAR <=> phosphoribosyl-formamido-carboxamide + THF  (cytoplasm)
   Genes: ADE16 [YLR028C] or ADE17 [C5DQ70_ZYGRC]

12. inosine monophosphate cyclohydrolase, EC 2.1.2.3, 3.5.4.10
   phosphoribosyl-formamido-carboxamide <=> H2O + IMP  (cytoplasm)
   Genes: ADE16 [YLR028C] or ADE17 [C5DQ70_ZYGRC]

13. dihydrofolate reductase, EC 1.5.1.3
   dihydrofolic acid + H+ + NADPH => NADP(+) + THF  (mitochondrion)
   Genes: DFR1 [C5DXQ4_ZYGRC]

14. methylenetetrahydrofolate dehydrogenase (NADP), EC 1.5.1.5, 3.5.4.9, 6.3.4.3
   5,10-methylenetetrahydrofolate + NADP(+) <=> 5,10-methenyl-THF + NADPH  (mitochondrion)
   Genes: MIS1 [C5E0C3_ZYGRC]

15. methenyltetrahydrifikate cyclohydrolase, EC 1.5.1.5, 3.5.4.9, 6.3.4.3
   5,10-methenyl-THF + H2O <=> 10-formyl-THF + H+  (mitochondrion)
   Genes: MIS1 [C5E0C3_ZYGRC]

16. formate-tetrahydrofolate ligase, EC 1.5.1.5, 3.5.4.9, 6.3.4.3
   ATP + formate + THF <=> 10-formyl-THF + ADP + phosphate  (mitochondrion)
   Genes: MIS1 [C5E0C3_ZYGRC]

17. methionyl-tRNA formyltransferase, EC 2.1.2.9
   10-formyl-THF + Met-tRNA(Met) => fMet-tRNA(fMet) + H+ + THF  (mitochondrion)
   Genes: FMT1 [C5E051_ZYGRC]

18. glycine cleavage system, EC 1.4.4.2, 1.8.1.4, 2.1.2.10
   L-glycine + NAD + THF => 5,10-methylenetetrahydrofolate + ammonium + CO2 + NADH  (mitochondrion)
   Genes: GCV3 [C5DSK7_ZYGRC] and GCV1 [C5DPI0_ZYGRC] and LPD1 [C5DXA8_ZYGRC] and GCV2 [C5E4R6_ZYGRC]

19. glycine hydroxymethyltransferase, EC 2.1.2.1
   L-serine + THF <=> 5,10-methylenetetrahydrofolate + H2O + L-glycine  (mitochondrion)
   Genes: SHM1 [C5DRK3_ZYGRC]

20. glycine-cleavage complex (lipoamide), EC 1.4.4.2, 1.8.1.4, 2.1.2.10
   H+ + L-glycine + lipoamide => CO2 + S(8)-aminomethyldihydrolipoamide  (mitochondrion)
   Genes: GCV3 [C5DSK7_ZYGRC] and GCV1 [C5DPI0_ZYGRC] and LPD1 [C5DXA8_ZYGRC] and GCV2 [C5E4R6_ZYGRC]

21. glycine-cleavage system (lipoamide), EC 1.4.4.2, 1.8.1.4, 2.1.2.10
   S(8)-aminomethyldihydrolipoamide + THF => 5,10-methylenetetrahydrofolate + ammonium + dihydrolipoamide  (mitochondrion)
   Genes: GCV3 [C5DSK7_ZYGRC] and GCV1 [C5DPI0_ZYGRC] and LPD1 [C5DXA8_ZYGRC] and GCV2 [C5E4R6_ZYGRC]

22. glycine-cleavage complex (lipoamide), EC 1.2.4.2, 1.4.4.2, 1.8.1.4, 2.1.2.10, 2.3.1.61
   dihydrolipoamide + NAD => H+ + lipoamide + NADH  (mitochondrion)
   Genes: (GCV3 [C5DSK7_ZYGRC] and GCV1 [C5DPI0_ZYGRC] and LPD1 [C5DXA8_ZYGRC] and GCV2 [C5E4R6_ZYGRC]) or (KGD2 [C5DY60_ZYGRC] and LPD1 [C5DXA8_ZYGRC] and KGD1 [C5DP90_ZYGRC])

23. glycine-cleavage complex (lipoylprotein), EC 1.4.4.2, 1.8.1.4, 2.1.2.10
   H+ + L-glycine + lipoylprotein => CO2 + S(8)-aminomethyldihydrolipoylprotein  (mitochondrion)
   Genes: GCV3 [C5DSK7_ZYGRC] and GCV1 [C5DPI0_ZYGRC] and LPD1 [C5DXA8_ZYGRC] and GCV2 [C5E4R6_ZYGRC]

24. glycine-cleavage complex (lipoylprotein), EC 1.4.4.2, 1.8.1.4, 2.1.2.10
   S(8)-aminomethyldihydrolipoylprotein + THF => 5,10-methylenetetrahydrofolate + ammonium + dihydrolipoylprotein  (mitochondrion)
   Genes: GCV3 [C5DSK7_ZYGRC] and GCV1 [C5DPI0_ZYGRC] and LPD1 [C5DXA8_ZYGRC] and GCV2 [C5E4R6_ZYGRC]

25. glycine-cleavage complex (lipoylprotein), EC 1.4.4.2, 1.8.1.4, 2.1.2.10
   dihydrolipoylprotein + NAD => H+ + lipoylprotein + NADH  (mitochondrion)
   Genes: GCV3 [C5DSK7_ZYGRC] and GCV1 [C5DPI0_ZYGRC] and LPD1 [C5DXA8_ZYGRC] and GCV2 [C5E4R6_ZYGRC]

26. tetrahydrofolate aminomethyltransferase, EC 1.4.4.2, 1.8.1.4, 2.1.2.10
   5,10-methenyl-THF + H2O => 5-formyltetrahydrofolic acid + H+  (mitochondrion)
   Genes: GCV3 [C5DSK7_ZYGRC] and GCV1 [C5DPI0_ZYGRC] and LPD1 [C5DXA8_ZYGRC] and GCV2 [C5E4R6_ZYGRC]

Genes: MET13, MET12, FAU1, DFR1, ADE3, MIS1, ADE8, GCV3, GCV1, LPD1, GCV2, SHM2, SHM1, KGD2, KGD1, ADE16, ADE17, FMT1, MTD1, CDC21

Subsystem: One carbon pool by folate